Pyrimidine synthesis in Roseburia inulinivorans ERR1203941
Subsystem of AGORA2 Roseburia inulinivorans ERR1203941, a genome-scale metabolic model of Roseburia inulinivorans ERR1203941, version 2.01. It holds 12 reactions and 20 genes.

- 2 ATP + L-glutamine + H2O + Bicarbonate => 2 ADP + Carbamoyl phosphate + L-glutamate + 2 H+ + phosphate in the cytosol. Carbamoyl-Phosphate Synthase (Glutamine-Hydrolysing) (EC 6.3.5.5), encoded by ERR1203941.contigs.RAST.CDS.390 and ERR1203941.contigs.RAST.CDS.391.
- L-aspartate + Carbamoyl phosphate => N-Carbamoyl-L-aspartate + H+ + phosphate in the cytosol. aspartate carbamoyltransferase (EC 2.1.3.2), encoded by ERR1203941.contigs.RAST.CDS.2069 or ERR1203941.contigs.RAST.CDS.2070.
- (S)-dihydroorotate + H2O <=> N-Carbamoyl-L-aspartate + H+ in the cytosol. Dihydroorotase (EC 3.5.2.3), encoded by ERR1203941.contigs.RAST.CDS.2329.
- ATP + L-glutamine + H2O + UTP => ADP + CTP + L-glutamate + 2 H+ + phosphate in the cytosol. CTP Synthase (Glutamine) (EC 6.3.4.2), encoded by ERR1203941.contigs.RAST.CDS.3476.
- (S)-dihydroorotate + Ubiquinone-8 => Orotate + Ubiquinol-8 in the cytosol. dihydoorotic acid dehydrogenase (quinone8) (EC 1.3.5.2), encoded by ERR1203941.contigs.RAST.CDS.2328 and ERR1203941.contigs.RAST.CDS.2327.
- Orotate + 5-Phospho-alpha-D-ribose 1-diphosphate => Orotidine 5-phosphate + Diphosphate in the cytosol. Orotidine-5-phosphate pyrophosphate phosphoribosyltransferase (EC 2.4.2.10), encoded by ERR1203941.contigs.RAST.CDS.2326.
- H+ + Orotidine 5-phosphate => CO2 + UMP in the cytosol. Orotidine-5-Phosphate Decarboxylase (EC 4.1.1.23), encoded by ERR1203941.contigs.RAST.CDS.76 or ERR1203941.contigs.RAST.CDS.29.
- (S)-dihydroorotate + Menaquinone 8 => Menaquinol 8 + Orotate in the cytosol. dihydroorotic acid (menaquinone-8) (EC 1.3.5.2), encoded by ERR1203941.contigs.RAST.CDS.2327 and ERR1203941.contigs.RAST.CDS.2328.
- ATP + Uridine => ADP + H+ + UMP in the cytosol. Uridine Kinase (ATP:Uridine) (EC 2.7.1.213, 2.7.1.48), encoded by ERR1203941.contigs.RAST.CDS.228 or ERR1203941.contigs.RAST.CDS.2075.
- GTP + Uridine => GDP + H+ + UMP in the cytosol. uridine kinase (GTP:Uridine) (EC 2.7.1.48), encoded by ERR1203941.contigs.RAST.CDS.2075 or ERR1203941.contigs.RAST.CDS.228.
- ITP(3-) + Uridine => H+ + IDP(3-) + UMP in the cytosol. uridine kinase (ITP:Uridine) (EC 2.7.1.48), encoded by ERR1203941.contigs.RAST.CDS.2075 or ERR1203941.contigs.RAST.CDS.228.
- alpha-D-Ribose 5-phosphate + uracil <=> H2O + Pseudouridine 5-phosphate in the cytosol. yUMP synthetase (EC 4.2.1.70), encoded by ((ERR1203941.contigs.RAST.CDS.321 or ERR1203941.contigs.RAST.CDS.611) and ERR1203941.contigs.RAST.CDS.2551) or (unknown gene and ERR1203941.contigs.RAST.CDS.3536 and ERR1203941.contigs.RAST.CDS.3538 and (ERR1203941.contigs.RAST.CDS.3334 or ERR1203941.contigs.RAST.CDS.3577) and unknown genes.